EMBL GEMs Streptobacillus hongkongensis DSM 26322: genome-scale metabolic model of Streptobacillus hongkongensis DSM 26322
Built automatically with CarveMe from the RefSeq genome (Machado et al. 2018, PMID 30192979).

The model has 865 reactions, 703 metabolites and 272 genes. Metabolites by compartment: cytosol 446, periplasm 131, extracellular space 126.
The model file names no subsystems; reactions are grouped by the subsystem or pathway that their identifiers have in BiGG, VMH, KEGG or MetaCyc, so a group may be only a fragment of its pathway.

Subsystems (reactions, genes):
- Exchange and demand reactions: 124, 0
- Glycerophospholipid metabolism: 99, 8
- Transport, Inner Membrane: 87, 16
- Nucleotide Salvage Pathway: 76, 30
- Transport: 65, 54
- Transport, Outer Membrane Porin: 54, 2
- Alternate Carbon Metabolism: 54, 37
- Cofactor and Prosthetic Group Biosynthesis: 38, 27
- Cell Envelope Biosynthesis: 37, 18
- Transport, extracellular: 21, 6
- Glycolysis / Gluconeogenesis: 19, 20
- Murein Recycling: 11, 4
- Inorganic Ion Transport and Metabolism: 10, 5
- Pyruvate metabolism: 9, 7
- Pentose phosphate pathway: 9, 7
- Methionine Metabolism: 8, 5
- Transport, Outer Membrane: 7, 1
- Reactions with no subsystem: 7, 6
- Amino acids and related molecules: 6, 3
- Threonine and Lysine Metabolism: 6, 6
- Sterol Biosynthesis: 6, 3
- Glycine and Serine Metabolism: 6, 6
- Folate Metabolism: 6, 4
- Arginine and proline metabolism: 5, 1
- Cysteine Metabolism: 5, 6
- Nucleotides and nucleic acids: 4, 2
- Alanine and Aspartate Metabolism: 4, 3
- Aromatic Compound degradation: 4, 1
- Purine and Pyrimidine Biosynthesis: 4, 3
- Pyrimidine metabolism: 4, 3
- Galactose metabolism: 3, 2
- Sulfur metabolism: 3, 0
- Secondary transporters: 3, 1
- Folate biosynthesis: 3, 0
- Glyoxylate and dicarboxylate metabolism: 3, 1
- Methylglyoxal Metabolism: 3, 1
- Murein Biosynthesis: 3, 3
- Membrane Lipid Metabolism: 2, 1
- Nucleotide Metabolism: 2, 2
- Carbohydrates and related molecules: 2, 2
- Alternate Carbon and Nitrogen source, Amines and Polyamines Metabolism: 2, 2
- Oxidative Phosphorylation: 2, 3
- Citric Acid Cycle: 2, 1
- NAD Metabolism: 2, 2
- Biomass and maintenance functions: 2, 3
- Amino Acid Metabolism: 2, 3
- Gluconeogenesis: 2, 1
- Anaplerotic Reactions: 2, 2
- Nucleotides: 1, 1
- Redox Metabolism: 1, 1
- Glycine, serine and threonine metabolism: 1, 1
- Butanoate metabolism: 1, 1
- Other Amino Acid Metabolism: 1, 1
- Purine metabolism: 1, 1
- Phosphate and sulfur: 1, 0
- Membrane bioenergetics: 1, 0
- Glycerolipid metabolism: 1, 1
- Glyoxylate Metabolism: 1, 1
- Calvin cycle/Pentose phosphate pathway: 1, 0
- Starch and sucrose metabolism: 1, 1
- 1 2 Propanediol Catabolism: 1, 0
- Wood Ljungadhl Pathway: 1, 0
- Nitrite metabolism: 1, 1
- Glycolysis: 1, 0
- TCA cycle: 1, 2
- Histidine metabolism: 1, 1
- Starch metabolism: 1, 1
- Raffinose Metabolism: 1, 1
- Fructose and mannose metabolism: 1, 0
- Glycogen and sucrose metabolism: 1, 0
- SUC transport: 1, 0
- Cofactor and Prosthetic Group Metabolism: 1, 2
- ATP-driven transport: 1, 5
- Valine, leucine, and isoleucine metabolism: 1, 2
- Tryptophan metabolism: 1, 1

Biomass reaction Biomass reaction: 0.000215957 10-Formyltetrahydrofolate + 0.497466 L-Alanine + 0.000215957 S-Adenosyl-L-methionine + 0.286451 L-Arginine + 0.233442 L-Asparagine + 0.233442 L-Aspartate + 52.4155 ATP + 0.00504062 Calcium + 0.00504062 Chloride + 0.000557809 Coenzyme A + 9.68419e-05 Co2+ + 0.129292 CTP + 0.000686609 Cu2+ + 0.0886878 L-Cysteine + 0.0253397 DATP + 0.0261638 DCTP + 0.0261638 DGTP + 0.0253397 DTTP + 0.000215957 Flavin adenine dinucleotide oxidized + 0.00650293 Fe2+ + 0.00756142 Fe3+ + 0.254849 L-Glutamine + 0.254849 L-Glutamate + 0.59329 Glycine + 0.208303 GTP + 47.0666 H2O + 0.0917461 L-Histidine + 0.281354 L-Isoleucine + 0.189029 Potassium + 0.436303 L-Leucine + 0.332324 L-Lysine + 0.148832 L-Methionine + 0.00840103 Magnesium + 0.000215957 5,10-Methylenetetrahydrofolate + 0.000669178 Mn2+ + 9.68419e-05 Menaquinol 8 + 0.00177318 Nicotinamide adenine dinucleotide + 0.000432883 Nicotinamide adenine dinucleotide phosphate + 0.179414 L-Phenylalanine + 0.214074 L-Proline + 0.000215957 Pyridoxal 5'-phosphate + 0.000215957 Riboflavin + 0.208977 L-Serine + 0.004201 Sulfate + 0.000215957 5,6,7,8-Tetrahydrofolate + 0.000215957 Thiamine diphosphate + 0.245675 L-Threonine + 0.0550478 L-Tryptophan + 0.133541 L-Tyrosine + 0.0968419 Undecaprenyl-diphospho-N-acetylmuramoyl-(N-acetylglucosamine)-L-ala-D-glu-meso-2,6-diaminopimeloyl-D-ala-D-ala + 0.139553 UTP + 0.409798 L-Valine + 0.000330231 Zinc => 52.2462 ADP + 52.2462 H+ + 52.242 Phosphate + 0.749462 Diphosphate